One subsystem of AGORA2 Eggerthella lenta Valencia, a genome-scale metabolic model of Eggerthella lenta Valencia, version 2.01: 26 reactions and 32 genes.

reaction | equation | compartment | EC | gene rule | PMID
(R)-2,3-Dihydroxy-3-methylpentanoate:NADP+ oxidoreductase | (R)-2,3-Dihydroxy-3-methylpentanoate + NADP+ <=> (R)-3-Hydroxy-3-methyl-2-oxopentanoate + H+ + NADPH | cytosol | 1.1.1.86 | (Eggerthella_lenta_Valencia.CDS.2486 or Eggerthella_lenta_Valencia.CDS.2486_CDS) or (Eggerthella_lenta_Valencia.CDS.2486_CDS or Eggerthella_lenta_Valencia.CDS.2486) | -
(S)-2-Aceto-2-hydroxybutanoate isomerase | (S)-2-Aceto-2-hydroxybutanoate <=> (R)-3-Hydroxy-3-methyl-2-oxopentanoate | cytosol | 1.1.1.86, 5.4.99.3 | (Eggerthella_lenta_Valencia.CDS.2486_CDS or Eggerthella_lenta_Valencia.CDS.2486) or (Eggerthella_lenta_Valencia.CDS.2486_CDS or Eggerthella_lenta_Valencia.CDS.2486) | -
acyl-CoA dehydrogenase (Isobutiryl-CoA) | 2 isobutyryl-CoA(4-) + O2 => 2 2-Methylprop-2-enoyl-CoA + 2 H2O | cytosol | 1.3.8.1 | Eggerthella_lenta_Valencia.CDS.1454_CDS or Eggerthella_lenta_Valencia.CDS.1479 or Eggerthella_lenta_Valencia.CDS.1454 or Eggerthella_lenta_Valencia.CDS.1479_CDS | -
(2S)-alpha-Leucine 2,3-aminomutase | L-leucine <=> (3R)-beta-Leucine | cytosol | - | Eggerthella_lenta_Valencia.CDS.678_CDS or Eggerthella_lenta_Valencia.CDS.678 | -
dihydroxy-acid dehydratase (2,3-dihydroxy-3-methylbutanoate) | (R)-2,3-Dihydroxy-3-methylbutanoate => 3-methyl-2-oxobutanoate + H2O | cytosol | 4.2.1.9 | Eggerthella_lenta_Valencia.CDS.2489_CDS or Eggerthella_lenta_Valencia.CDS.2489 | -
3-methyl-2-oxobutanoate synthase | 3-Carboxy-3-hydroxy-4-methylpentanoate + CoA + H+ <=> 3-methyl-2-oxobutanoate + Acetyl-CoA + H2O | cytosol | 2.3.3.13, 4.1.3.12 | Eggerthella_lenta_Valencia.CDS.1447_CDS or Eggerthella_lenta_Valencia.CDS.1447 | -
Valine Transaminase | 2-Oxoglutarate + L-valine <=> 3-methyl-2-oxobutanoate + L-glutamate | cytosol | 2.6.1.42, 2.6.1.6 | Eggerthella_lenta_Valencia.CDS.3285_CDS or Eggerthella_lenta_Valencia.CDS.3285 | -
Isoleucine Transaminase | 2-Oxoglutarate + L-isoleucine <=> 3-methyl-2-oxopentanoate + L-glutamate | cytosol | 2.6.1.42 | Eggerthella_lenta_Valencia.CDS.3285_CDS or Eggerthella_lenta_Valencia.CDS.3285 | -
2-oxoisovalerate dehydrogenase (acylating; 3-methyl-2-oxopentanoate) | 3-methyl-2-oxopentanoate + CoA + NAD+ => 2-methylbutanoyl-CoA(4-) + CO2 + NADH | cytosol | 1.2.1.25 | - | -
(S)-2-methylbutanoyl-CoA:oxygen 2,3-oxidoreductase | 2 2-methylbutanoyl-CoA(4-) + O2 => 2 2-methylcrotonoyl-CoA(4-) + 2 H2O | cytosol | 1.3.8.1 | Eggerthella_lenta_Valencia.CDS.1479_CDS or Eggerthella_lenta_Valencia.CDS.1454_CDS or Eggerthella_lenta_Valencia.CDS.1479 or Eggerthella_lenta_Valencia.CDS.1454 | -
Leucine Transaminase | 2-Oxoglutarate + L-leucine <=> 4-methyl-2-oxopentanoate + L-glutamate | cytosol | 2.6.1.42, 2.6.1.6, 2.6.1.67 | Eggerthella_lenta_Valencia.CDS.3285 or Eggerthella_lenta_Valencia.CDS.3285_CDS | -
2-oxoisovalerate dehydrogenase (acylating; 4-methyl-2-oxopentaoate) | 4-methyl-2-oxopentanoate + CoA + NAD+ <=> CO2 + Isovaleryl-CoA + NADH | cytosol | 1.2.1.25 | - | -
Dihydroxy-acid dehydratase (2,3-dihydroxy-3-methylpentanoate) | (R)-2,3-Dihydroxy-3-methylpentanoate => 3-methyl-2-oxopentanoate + H2O | cytosol | 4.2.1.9 | Eggerthella_lenta_Valencia.CDS.2489 or Eggerthella_lenta_Valencia.CDS.2489_CDS | -
(2R,3S)-3-methylmalate:NAD+ oxidoreductase | D-erythro-3-Methylmalate + NAD+ => 2-Oxobutanoate + CO2 + NADH | cytosol | - | Eggerthella_lenta_Valencia.CDS.3092 or Eggerthella_lenta_Valencia.CDS.3092_CDS | -
(S)-2-Aceto-2-hydroxybutanoate pyruvate-lyase (carboxylating) | 2-Oxobutanoate + Hydroxy ethyl Thiamin diphosphate <=> (S)-2-Aceto-2-hydroxybutanoate + Thiamine diphosphate | cytosol | 2.2.1.6 | (Eggerthella_lenta_Valencia.CDS.2488_CDS or Eggerthella_lenta_Valencia.CDS.2488) and (Eggerthella_lenta_Valencia.CDS.2487_CDS or Eggerthella_lenta_Valencia.CDS.2487) | -
pyruvatethiamin diphosphate acetaldehydetransferase | H+ + Pyruvate + Thiamine diphosphate => CO2 + Hydroxy ethyl Thiamin diphosphate | cytosol | 2.2.1.6 | (Eggerthella_lenta_Valencia.CDS.2487 or Eggerthella_lenta_Valencia.CDS.2487_CDS) and (Eggerthella_lenta_Valencia.CDS.2488 or Eggerthella_lenta_Valencia.CDS.2488_CDS) | -
2-Acetolactate pyruvate-lyase (carboxylating) | (S)-2-Acetolactate + Thiamine diphosphate <=> Hydroxy ethyl Thiamin diphosphate + Pyruvate | cytosol | 2.2.1.6 | (Eggerthella_lenta_Valencia.CDS.2488 or Eggerthella_lenta_Valencia.CDS.2488_CDS) and (Eggerthella_lenta_Valencia.CDS.2487 or Eggerthella_lenta_Valencia.CDS.2487_CDS) | -
3-isopropylmalate dehydrogenase (EC 1.1.1.85) | 3-Carboxy-2-hydroxy-4-methylpentanoate + NAD+ <=> 3-Carboxy-4-methyl-2-oxopentanoate + H+ + NADH | cytosol | 1.1.1.85 | (Eggerthella_lenta_Valencia.CDS.3092 or Eggerthella_lenta_Valencia.CDS.3092_CDS) or (Eggerthella_lenta_Valencia.CDS.3092 or Eggerthella_lenta_Valencia.CDS.3092_CDS) | -
2-Oxo-4-methyl-3-carboxypentanoate decarboxylation | 3-Carboxy-4-methyl-2-oxopentanoate + H+ => 4-methyl-2-oxopentanoate + CO2 | cytosol | 1.1.1.85 | Eggerthella_lenta_Valencia.CDS.3092 or Eggerthella_lenta_Valencia.CDS.3092_CDS | -
3-isopropylmalate dehydratase | 3-Carboxy-2-hydroxy-4-methylpentanoate <=> 2-Isopropylmaleate + H2O | cytosol | 4.2.1.33 | (Eggerthella_lenta_Valencia.CDS.3093_CDS or Eggerthella_lenta_Valencia.CDS.3093) or (Eggerthella_lenta_Valencia.CDS.3094_CDS or Eggerthella_lenta_Valencia.CDS.3094) or ((Eggerthella_lenta_Valencia.CDS.3093_CDS or Eggerthella_lenta_Valencia.CDS.3093) and (Eggerthella_lenta_Valencia.CDS.3094_CDS or Eggerthella_lenta_Valencia.CDS.3094)) | -
2-isopropylmalate hydratase | 2-Isopropylmaleate + H2O <=> 3-Carboxy-3-hydroxy-4-methylpentanoate | cytosol | 4.2.1.33 | (Eggerthella_lenta_Valencia.CDS.3093_CDS or Eggerthella_lenta_Valencia.CDS.3093) or (Eggerthella_lenta_Valencia.CDS.3094_CDS or Eggerthella_lenta_Valencia.CDS.3094) or ((Eggerthella_lenta_Valencia.CDS.3093 or Eggerthella_lenta_Valencia.CDS.3093_CDS) and (Eggerthella_lenta_Valencia.CDS.3094 or Eggerthella_lenta_Valencia.CDS.3094_CDS)) | -
ketol-acid reductoisomerase (2,3-dihydroxy-3-methylbutanoate) | (R)-2,3-Dihydroxy-3-methylbutanoate + NADP+ <=> (S)-2-Acetolactate + H+ + NADPH | cytosol | 1.1.1.86 | (Eggerthella_lenta_Valencia.CDS.2486_CDS or Eggerthella_lenta_Valencia.CDS.2486) or (Eggerthella_lenta_Valencia.CDS.2486_CDS or Eggerthella_lenta_Valencia.CDS.2486) | -
(S)-2-Acetolactate isomerase | (S)-2-Acetolactate <=> 2-Oxo-3-hydroxyisovalerate | cytosol | 5.4.99.3, 1.1.1.86 | Eggerthella_lenta_Valencia.CDS.2486 or Eggerthella_lenta_Valencia.CDS.2486_CDS | -
ketol-acid reductoisomerase (2,3-dihydroxy-3-methylbutanoate) | (R)-2,3-Dihydroxy-3-methylbutanoate + NADP+ <=> 2-Oxo-3-hydroxyisovalerate + H+ + NADPH | cytosol | 1.1.1.86 | (Eggerthella_lenta_Valencia.CDS.2486_CDS or Eggerthella_lenta_Valencia.CDS.2486) or (Eggerthella_lenta_Valencia.CDS.2486 or Eggerthella_lenta_Valencia.CDS.2486_CDS) | -
2-Methylacetyl-CoA thiolase | 2-methylacetoacetyl-CoA(4-) + CoA => Acetyl-CoA + Propanoyl-CoA | cytosol | 2.3.1.16 | Eggerthella_lenta_Valencia.CDS.1081 or Eggerthella_lenta_Valencia.CDS.1081_CDS | -
(2R,3S)-2-methylmalyl-CoA hydro-lyase (2-methylfumaryl-CoA-forming) | L-erythro-3-Methylmalyl-CoA <=> H2O + H+ + Mesaconyl-CoA | cytosol | - | Eggerthella_lenta_Valencia.CDS.1463_CDS or Eggerthella_lenta_Valencia.CDS.2077_CDS or Eggerthella_lenta_Valencia.CDS.1493 or Eggerthella_lenta_Valencia.CDS.1493_CDS or Eggerthella_lenta_Valencia.CDS.1463 or Eggerthella_lenta_Valencia.CDS.2077 | -

Subsystem: Valine, leucine, and isoleucine metabolism